AGORA2 Lachnospiraceae nov ERR2221097: Cholesterol metabolism
Organism: Lachnospiraceae nov ERR2221097
4 reactions and 3 genes.
Reactions are grouped by the subsystem they have in other AGORA2 strains.

- Dimethylallyl diphosphate + Isopentenyl diphosphate -> Geranyl diphosphate + Diphosphate in the cytoplasm. Dimethylallyltranstransferase (EC 2.5.1.1), encoded by unknown genes and ERR2221097.contigs.RAST.CDS.1345. Rhea 22411; KEGG R01658; MetaNetX MNXR97512.
- Geranyl diphosphate + Isopentenyl diphosphate -> Farnesyl diphosphate + Diphosphate in the cytoplasm. Geranyltranstransferase (EC 2.5.1.10), encoded by unknown genes and ERR2221097.contigs.RAST.CDS.1345. Rhea 19364; KEGG R02003; MetaNetX MNXR99634.
- Farnesyl diphosphate + Isopentenyl diphosphate -> 2-trans,6-trans,10-trans-geranylgeranyl diphosphate(3-) + Diphosphate in the cytoplasm. Farnesyltranstransferase (EC 2.5.1.29), encoded by ERR2221097.contigs.RAST.CDS.1483. MetaNetX MNXR55435.
- Farnesyl diphosphate + Isopentenyl diphosphate -> Diphosphate + trans,trans,cis-Geranylgeranyl diphosphate in the cytoplasm. Farnesyltranstransferase (Trans, Trans, Cis-Geranylgeranyl Diphosphate-Generating) (EC 2.5.1.-), encoded by ERR2221097.contigs.RAST.CDS.1111. MetaNetX MNXR99666.

Genes: ERR2221097.contigs.RAST.CDS.1345, ERR2221097.contigs.RAST.CDS.1483, ERR2221097.contigs.RAST.CDS.1111